EMBL GEMs Alicyclobacillus herbarius DSM 13609, a genome-scale metabolic model of Alicyclobacillus herbarius DSM 13609: subsystems with one or two reactions
The model file names no subsystems; reactions are grouped by the subsystem or pathway that their identifiers have in BiGG, VMH, KEGG or MetaCyc, so a group may be only a fragment of its pathway.

Glycolysis
- ATP + 2 H+ + 2-Dehydro-D-gluconate → ADP + 6-Phospho-2-dehydro-D-gluconate in the cytosol. Dehydrogluconokinase (EC 2.7.1.13), encoded by WP_026962633.1.
- Nicotinamide adenine dinucleotide phosphate - reduced + 6-Phospho-2-dehydro-D-gluconate ⇌ 6-Phospho-D-gluconate + 2 H+ + Nicotinamide adenine dinucleotide phosphate in the cytosol. Phosphogluconate 2 dehydrogenase (EC 1.1.1.43), encoded by WP_026961830.1.

Ubiquinone and other terpenoid-quinone biosynthesis
- 2-Oxoglutarate + H+ + Isochorismate → 2-Succinyl-6-hydroxy-2,4-cyclohexadiene-1-carboxylate + CO2 + Pyruvate in the cytosol. 2 succinyl 6 hydroxy 2 4 cyclohexadiene 1 carboxylate synthase (EC 2.2.1.9, 2.5.1.64, 4.1.1.71), encoded by WP_051343766.1.

Benzoate degradation
- Coenzyme A + 3-Oxoadipyl-CoA → Acetyl-CoA + Succinyl-CoA in the cytosol. 3-oxoadipyl-CoA thiolase (EC 2.3.1.174), encoded by WP_026961322.1 or WP_026962951.1 or WP_026963127.1.

Urea cycle and metabolism of amino groups
- 4-Aminobutanal + H2O + Nicotinamide adenine dinucleotide phosphate → 4-Aminobutanoate + 2 H+ + Nicotinamide adenine dinucleotide phosphate - reduced in the cytosol. 4-Aminobutyraldehyde:NAD+ oxidoreductase (EC 1.2.1.3), encoded by WP_026961534.1.

Aromatic Compounds Degradation, B Ketoadipate pathway
- 4-Hydroxybenzoate + H+ + Nicotinamide adenine dinucleotide phosphate - reduced + O2 → H2O + Nicotinamide adenine dinucleotide phosphate + 3,4-Dihydroxybenzoate in the cytosol. 4 hydroxybenzoate NADPHoxygen oxidoreductase  3 hydroxylating (EC 1.14.13.33), encoded by WP_026961343.1.
- 3-Dehydroshikimate → H2O + 3,4-Dihydroxybenzoate in the cytosol. Dehydroshikimate dehydratase (EC 4.2.1.118), encoded by WP_026961909.1.

Propanoate metabolism
- ATP + Coenzyme A + Propionate (n-C3:0) → AMP + Propanoyl-CoA + Diphosphate in the cytosol. Acetyl-CoA synthase (propionate) (EC 6.2.1.17), encoded by WP_026962449.1.
- ATP + Bicarbonate + Propanoyl-CoA → ADP + H+ + (S)-Methylmalonyl-CoA + Phosphate in the cytosol. Propionyl-CoA carboxylase (EC 6.4.1.3), encoded by WP_051343980.1.

Nucleotides
- DAMP + DATP ⇌ 2 DADP in the cytosol. Adenylate kinase (d form), encoded by WP_026962553.1.
- ATP + H+ + Sulfate → Adenosine 5'-phosphosulfate + Diphosphate in the cytosol. Sulfate adenylyltransferase (EC 2.7.7.4), encoded by WP_026961785.1.

Transport of unknown mechanism
- Acetamide [extracellular space] ⇌ Acetamide [cytosol]. Acetamide transport, extracellular, no gene assigned.

Coenzymes and prosthetic groups
- 5-amino-1-(5-phospho-D-ribosyl)imidazole + H2O → 4-Amino-5-hydroxymethyl-2-methylpyrimidine + Glycolaldehyde + 0.5 O2 + Phosphate in the cytosol. 4 amino 5 hydroxymethyl 2 methylpyrimidine synthetase, encoded by WP_081411787.1.
- Dethiobiotin + 2 Sulfur → Biotin + H+ + Hydrogen sulfide in the cytosol. Biotin synthase (EC 2.8.1.6), encoded by WP_035453977.1.

Purine metabolism (De novo)
- 5-amino-1-(5-phospho-D-ribosyl)imidazole + ATP + CO2 + H2O → 5-amino-1-(5-phospho-D-ribosyl)imidazole-4-carboxylate + ADP + 2 H+ + Phosphate in the cytosol. Phosphoribosylaminoimidazole carboxylase  ATP dependent, encoded by WP_035452412.1 and WP_051343759.1.

Stickland Reaction
- 2-Oxoglutarate + D-Alanine ⇌ D-Glutamate + Pyruvate in the cytosol. D-alanine transaminase (EC 2.6.1.21), encoded by WP_081412081.1.

Redox Metabolism
- Formaldehyde + H2O + Nicotinamide adenine dinucleotide → Formate + 2 H+ + Nicotinamide adenine dinucleotide - reduced in the cytosol. Aldehyde dehydrogenase  formaldehyde  NAD (EC 1.2.1.46), encoded by WP_026961499.1 or WP_026961628.1.

Tryptophan metabolism
- H2O + Nicotinamide adenine dinucleotide + Indole 3 acetaldehyde → 2 H+ + Nicotinamide adenine dinucleotide - reduced + Indole 3 acetate in the cytosol. Aldehyde dehydrogenase (indole-3-acetaldehyde, NAD) (EC 1.2.1.3), no gene assigned.
- 2-Oxoglutarate + L-Tryptophan ⇌ L-Glutamate + Indolepyruvate in the cytosol. Tryptophan transaminase (EC 2.6.1.27), encoded by WP_026961573.1 or WP_026961576.1.

Alanine, aspartate and glutamate metabolism
- L-Aspartate + H+ → L-Alanine + CO2 in the cytosol. Aspartate 4-decarboxylase (EC 4.1.1.12), encoded by WP_051344042.1.

Glycine, serine and threonine metabolism
- Betaine aldehyde + H2O + Nicotinamide adenine dinucleotide → Glycine betaine + 2 H+ + Nicotinamide adenine dinucleotide - reduced in the cytosol. Betaine-aldehyde dehydrogenase (EC 1.2.1.8), encoded by WP_081411873.1.
- Glycine + H+ + Lipoylprotein → CO2 + S Aminomethyldihydrolipoylprotein in the cytosol. Glycine-cleavage complex (EC 1.4.4.2), encoded by WP_026962451.1 and WP_026962452.1.

Alternate Carbon and Nitrogen source, Amines and Polyamines Metabolism
- Betaine aldehyde + H2O + Nicotinamide adenine dinucleotide phosphate → Glycine betaine + 2 H+ + Nicotinamide adenine dinucleotide phosphate - reduced in the cytosol. Betaine-aldehyde dehydrogenase (EC 1.2.1.8), encoded by WP_081411873.1.
- H2O + Choline sulfate → Choline + H+ + Sulfate in the cytosol. CHOLINE-SULFATASE-RXN (EC 3.1.6.6), encoded by WP_051344311.1.

Starch and sucrose metabolism
- H2O + Cellobiose → 2 D-Glucose in the cytosol. Beta-glucosidase (EC 3.2.1.74), encoded by WP_026961743.1.
- H2O + Maltose → 2 D-Glucose in the cytosol. Alpha glucosidase (EC 3.2.1.20), no gene assigned.

Cellulose Metabolism
- Phosphate + Cellobiose ⇌ D-Glucose 1-phosphate + D-Glucose in the cytosol. Cellobiose phosphorylase (EC 2.4.1.20), encoded by WP_051344229.1.

Transport, ABC system
- ATP [cytosol] + H2O [cytosol] + Choline sulfate [periplasm] → ADP [cytosol] + H+ [cytosol] + Phosphate [cytosol] + Choline sulfate [cytosol]. Choline sulfate ABC transporter, no gene assigned.

cyanophycin metabolism
- 2 H2O + Cyanophycin (multi-Larginyl-poli [L--aspartic acid]) polimer (n+2) → L-Arginine + L-Aspartate + Cyanophycin (multi-Larginyl-poli [L--aspartic acid]) polimer (n) in the cytosol. Cyanophycinase, encoded by WP_026962256.1.
- L-Arginine + L-Aspartate + 2 ATP + Cyanophycin (multi-Larginyl-poli [L--aspartic acid]) polimer (n) → 2 ADP + 2 H+ + 2 Phosphate + Cyanophycin (multi-Larginyl-poli [L--aspartic acid]) polimer (n+2) in the cytosol. Cyanophycin sinthetase, encoded by WP_051344160.1.

Secondary transporters
- 2-Dehydro-3-deoxy-D-gluconate [extracellular space] + H+ [extracellular space] ⇌ 2-Dehydro-3-deoxy-D-gluconate [cytosol] + H+ [cytosol]. 2-dehydro-3-deoxy-D-gluconate transport via proton symport, reversible, encoded by WP_035452290.1.
- H+ [extracellular space] + D-Sorbitol [extracellular space] → H+ [cytosol] + D-Sorbitol [cytosol]. D sorbitol transport in via proton symport, no gene assigned.

Folate biosynthesis
- Dihydroneopterin → Glycolaldehyde + 2 Amino 4 hydroxy 6 hydroxymethyl 7 8 dihydropteridine in the cytosol. Dihydroneopterin aldolase, encoded by WP_026961840.1.
- 4-Aminobenzoate + 2 Amino 4 hydroxy 6 hydroxymethyl 7 8 dihydropteridine → Dihydropteroate + H2O in the cytosol. Dihydropteroate synthase, encoded by WP_081412061.1.

UTP/CTP de novo Synthesis
- (S)-Dihydroorotate + Menaquinone 6 ⇌ Orotate + Menaquinol 6 in the cytosol. DHORD3 (EC 1.3.3.1), encoded by WP_051344007.1.

Polyprenyl Metabolism
- Farnesyl diphosphate + 7 Isopentenyl diphosphate → 7 Diphosphate + All trans Decaprenyl diphosphate in the cytosol. Decaprenyl synthase (EC 2.5.1.91), encoded by WP_081412014.1.
- Isopentenyl diphosphate + All trans Decaprenyl diphosphate → Diphosphate + Undecaprenyl diphosphate in the cytosol. Undecaprenyl-diphosphate synthase, encoded by WP_081412014.1.

Fatty Acid Metabolism
- ATP + 8 Coenzyme A + 6 Flavin adenine dinucleotide oxidized + 7 H2O + Hexadecenoate (n-C16:1) + 7 Nicotinamide adenine dinucleotide → 8 Acetyl-CoA + AMP + 6 Flavin adenine dinucleotide reduced + 7 H+ + 7 Nicotinamide adenine dinucleotide - reduced + Diphosphate in the cytosol. FAO11, no gene assigned.
- ATP + 8 Coenzyme A + 7 Flavin adenine dinucleotide oxidized + 7 H2O + Hexadecanoate (n-C16:0) + 7 Nicotinamide adenine dinucleotide → 8 Acetyl-CoA + AMP + 7 Flavin adenine dinucleotide reduced + 7 H+ + 7 Nicotinamide adenine dinucleotide - reduced + Diphosphate in the cytosol. Fatty acid oxidation (n-C16:0), no gene assigned.

Methane metabolism
- Formate + Nicotinamide adenine dinucleotide → CO2 + Nicotinamide adenine dinucleotide - reduced in the cytosol. Formate dehydrogenase (EC 1.2.1.2), encoded by WP_026962910.1 and WP_035454230.1.

Energy Metabolism
- 2 Fe3+ [extracellular space] + Ubiquinol [cytosol] → 2 Fe2+ [extracellular space] + 2 H+ [extracellular space] + Ubiquinone [cytosol]. Quinon:iron(III) oxidoreductase, no gene assigned.

Respiratory chain
- Nicotinamide adenine dinucleotide phosphate + Reduced ferredoxin ⇌ H+ + Nicotinamide adenine dinucleotide phosphate - reduced + Oxidized ferredoxin in the cytosol. FRDO (EC 1.18.1.2), no gene assigned.

One carbon pool by folate
- 5,6,7,8-Tetrahydrofolate + S Aminomethyldihydrolipoylprotein → 5,10-Methylenetetrahydrofolate + Ammonium + Dihydrolipolprotein in the cytosol. Glycine cleavage complex (EC 2.1.2.10), encoded by WP_026962450.1 or (WP_026961985.1 and WP_026962450.1).

Membrane Metabolism
- 5 L Glutamyl L alanine → L-Alanine + 5-Oxoproline in the cytosol. GGLUCT2, no gene assigned.

Glucan Metabolism
- 3 H2O + Beta-1,3/1,4-glucan (Barley, n=4, Glc beta1->3,4 Glc) → 4 D-Glucose in the cytosol. Glucan hydrolysis by beta-1,4- and beta-1,3 glucosidase, encoded by WP_026961743.1.
- 5 H2O + Beta-1,3/1,4-glucan (Barley, n=6, Glc beta1->3,4 Glc) → 6 D-Glucose in the cytosol. Glucan hydrolysis by beta-1,4- and beta-1,3 glucosidase, encoded by WP_026961743.1.

Glycine, serine, alanine, and threonine metabolism
- L-Homoserine + Nicotinamide adenine dinucleotide ⇌ L-Aspartate 4-semialdehyde + H+ + Nicotinamide adenine dinucleotide - reduced in the cytosol. HSDx (EC 1.1.1.3), encoded by WP_081411723.1 or WP_081411967.1.
- L-Allo-threonine → Acetaldehyde + Glycine in the cytosol. L-allo-Threonine Aldolase (EC 4.1.2.5), no gene assigned.

Laminarine Metabolism
- H2O + Laminaribiose → 2 D-Glucose in the cytosol. Laminaribiase, encoded by WP_026961743.1.

Photosynthesis
- H+ + Nicotinamide adenine dinucleotide phosphate - reduced + 0.5 O2 → H2O + Nicotinamide adenine dinucleotide phosphate in the cytosol. Mehler reaction (EC 1.6.3.2), encoded by WP_026961229.1.

Inositol phosphate metabolism
- D-Glucose 6-phosphate → 1D-myo-Inositol 1-phosphate in the cytosol. Myo Inositol 1 phosphate synthase (EC 5.5.1.4), encoded by WP_081412046.1.

1 2 Propanediol Catabolism
- Coenzyme A + Nicotinamide adenine dinucleotide + Propanal ⇌ H+ + Nicotinamide adenine dinucleotide - reduced + Propanoyl-CoA in the cytosol. Methylmalonate-semialdehyde dehydrogenase (propanol) (EC 1.2.1.87), encoded by WP_035454226.1.

Inositol Metabolism
- Coenzyme A + Malonate semialdehyde + Nicotinamide adenine dinucleotide → Acetyl-CoA + CO2 + Nicotinamide adenine dinucleotide - reduced in the cytosol. Methylmalonate-semialdehyde dehydrogenase (malonic semialdehyde) (EC 1.2.1.27), encoded by WP_035454226.1.

Mannitol Metabolism
- Nicotinamide adenine dinucleotide + D-Mannitol → D-Fructose + H+ + Nicotinamide adenine dinucleotide - reduced in the cytosol. Mannitol dehydrogenase (fructose) (EC 1.1.1.67), encoded by WP_051343893.1.
- Nicotinamide adenine dinucleotide + D-Mannitol ⇌ H+ + D-Mannose + Nicotinamide adenine dinucleotide - reduced in the cytosol. Mannitol dehydrogenase (EC 1.1.1.255), encoded by WP_051343893.1.

Nicotinate and nicotinamide metabolism
- H+ + Nicotinate + 5-Phospho-alpha-D-ribose 1-diphosphate → Nicotinate D-ribonucleotide + Diphosphate in the cytosol. NAPRTase (EC 2.4.2.11), encoded by WP_081412079.1.

Biomass and maintenance functions
- ATP + H2O → ADP + H+ + Phosphate in the cytosol. Nucleoside-triphosphatase (ATP) (EC 3.6.4.9), encoded by WP_026960920.1 or WP_026961699.1 or WP_026962286.1.
- ATP + H2O → ADP + H+ + Phosphate in the cytosol. ATP maintenance requirement (EC 3.6.1.15, 3.6.1.3, 3.6.1.5), spontaneous (no gene).

Nitrite metabolism
- Nitrate + Reduced thioredoxin → H2O + Nitrite + Oxidized thioredoxin in the cytosol. NTRARz, encoded by WP_026962361.1.

Glutathione metabolism
- ATP + 2 H2O + 5-Oxoproline → ADP + L-Glutamate + H+ + Phosphate in the cytosol. 5-Oxoproline amidohydrolase (ATP-hydrolysing) (ir) (EC 3.5.2.9), encoded by WP_026961065.1 or WP_026961068.1.

Aromatic Acid Breakdown
- Phenylacetic acid [extracellular space] ⇌ Phenylacetic acid [periplasm]. Phenylacetic acid transport via outer membrane porin, encoded by WP_026961357.1.

Gluconeogenesis
- H+ + Pyruvate + Lipoamide → CO2 + S-Acetyldihydrolipoamide in the cytosol. Pyruvate dehydrogenase (lipoamide) (EC 1.2.4.1), no gene assigned.
- Coenzyme A + S-Acetyldihydrolipoamide ⇌ Acetyl-CoA + Dihydrolipoamide in the cytosol. Pyruvate dehydrogenase (dihydrolipoamide) reversible (EC 2.3.1.12), no gene assigned.

Vitamin B6 metabolism
- O2 + Pyridoxine → Hydrogen peroxide + Pyridoxal in the cytosol. Pyridoxine oxidase (EC 1.4.3.5), encoded by WP_035452797.1.

ATP-driven transport
- ATP [cytosol] + H2O [cytosol] + Raffinose [extracellular space] → ADP [cytosol] + H+ [cytosol] + Phosphate [cytosol] + Raffinose [cytosol]. Raffinose transport via ABC system (import), no gene assigned.

PEP-dependent transporter
- Phosphoenolpyruvate [cytosol] + D-Sorbitol [extracellular space] → Pyruvate [cytosol] + D-Sorbitol 6-phosphate [cytosol]. D-sorbitol transport via PEP:Pyr PTS, no gene assigned.

Oxidoreduction of electron transfer metabolites
- H+ + Nicotinamide adenine dinucleotide phosphate - reduced + Succinyl-CoA ⇌ Coenzyme A + Nicotinamide adenine dinucleotide phosphate + Succinic semialdehyde in the cytosol. Succinyl-coA reductase (NADPH) (EC 1.2.1.76), encoded by WP_026961016.1.

Sulfur Cysteine and methionine metabolism
- 8 H+ + Sulfite + 6 Reduced ferredoxin → 3 H2O + Hydrogen sulfide + 6 Oxidized ferredoxin in the cytosol. Ferredoxin-sulfite reductase (EC 1.8.7.1), encoded by WP_026961786.1.

Lipopolysaccharide biosynthesis
- DTDP-L-rhamnose + Nicotinamide adenine dinucleotide phosphate ⇌ DTDP-4-dehydro-6-deoxy-L-mannose + H+ + Nicotinamide adenine dinucleotide phosphate - reduced in the cytosol. DTDP-4-dehydrorhamnose reductase (EC 1.1.1.133), encoded by WP_081411771.1.

Cofactor and Prosthetic Group Metabolism
- Hydrogen peroxide + Reduced thioredoxin → 2 H2O + Oxidized thioredoxin in the cytosol. Hydrogen peroxide reductase (thioredoxin) (EC 1.11.1.16), encoded by (WP_026961850.1 and WP_026962417.1) or (WP_026962417.1 and WP_026963108.1).

Thiamine metabolism
- H2O + Thiamin → 4-Amino-5-hydroxymethyl-2-methylpyrimidine + 4-Methyl-5-(2-hydroxyethyl)-thiazole + H+ in the cytosol. Thiaminase (EC 3.5.99.2), encoded by WP_026960821.1.

Aminosugar metabolism
- H2O + UDP-N-acetyl-D-glucosamine → N-Acetyl-D-mannosamine + H+ + UDP in the cytosol. UDP-N-acetyl-D-glucosamine 2-epimerase (Hydrolysis) (EC 5.1.3.7), encoded by WP_026961768.1 or WP_035454102.1.

UREA CYCLE
- 2 H+ + H2O + Urea → CO2 + 2 Ammonium in the cytosol. Urease (EC 3.5.1.5), encoded by WP_026962722.1 and WP_026962723.1 and WP_026962724.1.